Organism: Wuchereria bancrofti. Proteins placed by automatic annotation (unreviewed entries).

Member: triose-phosphate isomerase (EC 5.3.1.1). Genes: TPI (C7EZL0)
  D-glyceraldehyde 3-phosphate = dihydroxyacetone phosphate [RHEA:18585]

Pathway: gluconeogenesis (carbohydrate biosynthesis) in Wuchereria bancrofti.
